Bacterial cellulose biosynthesis in Serratia oryzae

Class: Glycan metabolism. Proteins placed by automatic annotation (unreviewed entries).

Member: cellulose synthase (UDP-forming) (EC 2.4.1.12). Genes: bcsA (BMI79_17505, A0A1S8CF54), BMI79_05410 (A0A1S8CPV4)
  [(1->4)-beta-D-glucosyl](n) + UDP-alpha-D-glucose = [(1->4)-beta-D-glucosyl](n+1) + UDP + H(+) [RHEA:19929]
Other members. Genes: BMI79_17510 (A0A1S8CFP1), BMI79_17515 (A0A1S8CG85), BMI79_05420 (A0A1S8CND5), BMI79_05415 (A0A1S8CNT0)
